Organism: Streptomyces cellostaticus. Proteins placed by automatic annotation (unreviewed entries).

Other members. Genes: pafA (AQI88_11960, A0A101NNG2)

Pathway: protein pupylation (protein modification) in Streptomyces cellostaticus.
